Tetrahydrofolate biosynthesis in Sphaerisporangium rubeum

Class: Cofactor biosynthesis. Proteins placed by automatic annotation (unreviewed entries).

Sub-pathway: 2-amino-4-hydroxy-6-hydroxymethyl-7,8-dihydropteridine diphosphate from 7,8-dihydroneopterin triphosphate
Step 3 of 4: dihydroneopterin aldolase (EC 4.1.2.25). Genes: BJ992_006263 (A0A7X0IN84)
  7,8-dihydroneopterin = 6-hydroxymethyl-7,8-dihydropterin + glycolaldehyde [RHEA:10540]
Step 4 of 4: 2-amino-4-hydroxy-6-hydroxymethyldihydropteridine diphosphokinase (EC 2.7.6.3). Genes: BJ992_006262 (A0A7X0IKF0)
  6-hydroxymethyl-7,8-dihydropterin + ATP = (7,8-dihydropterin-6-yl)methyl diphosphate + AMP + H(+) [RHEA:11412]

Sub-pathway: 7,8-dihydrofolate from 2-amino-4-hydroxy-6-hydroxymethyl-7,8-dihydropteridine diphosphate and 4-aminobenzoate
Step 1 of 2: dihydropteroate synthase (EC 2.5.1.15). Genes: BJ992_006266 (A0A7X0IKF4)
  (7,8-dihydropterin-6-yl)methyl diphosphate + 4-aminobenzoate = 7,8-dihydropteroate + diphosphate [RHEA:19949]

Not placed at a step:
Other members. Genes: BJ992_003588 (A0A7X0IFA6)
